Pathway: Lysine degradation - Bifidobacterium indicum
KEGG pathway bii00310
Organism: Bifidobacterium indicum (Prokaryotes > Bacteria > Actinomycetota > Bifidobacterium)
Projected from a reference pathway through KEGG orthologs, so not all of it need apply to this organism.
Class: Metabolism > Amino acid metabolism

Reactions
- 5-Oxopentanoate <=> Glutarate. 5-Oxopentanoate + NAD+ + H2O <=> Glutarate + NADH + H+ (R02401, EC 1.2.1.20). Catalysed by succinate-semialdehyde dehydrogenase / glutarate-semialdehyde dehydrogenase: BINDI_0612.
- Enzyme N6-(dihydrolipoyl)lysine => Enzyme N6-(lipoyl)lysine. Enzyme N6-(dihydrolipoyl)lysine + NAD+ <=> Enzyme N6-(lipoyl)lysine + NADH + H+ (R07618, EC 1.8.1.4). Catalysed by dihydrolipoyl dehydrogenase: BINDI_0836.
